MapMan bin: Protein biosynthesis > organelle machinery > plastidial ribosome > large ribosomal subunit proteome > component psRPL35
Species: Cardamine hirsuta
Database: MapMan bin assignment (PLAZA 5.0)
Identifier: 17.7.2.1.30
Parent bin: Protein biosynthesis > organelle machinery > plastidial ribosome > large ribosomal subunit proteome

Genes assigned to this bin (1):
- CARHR118260
